DNA damage response > base excision repair (BER)
Setaria italica, MapMan bin assignment (PLAZA 5.0)

Identifier: 14.5
Parent bin: DNA damage response
Child terms with annotated genes: DNA damage response > base excision repair (BER) > formamidopyrimidine-DNA glycosylase (FPG1) (3); DNA damage response > base excision repair (BER) > apurinic/apyrimidinic (AP) endonuclease activities (3); DNA damage response > base excision repair (BER) > bifunctional glycosylase-lyase and endonuclease (NTH) (1); DNA damage response > base excision repair (BER) > oxoguanine DNA glycosylase (OGG1) (1); DNA damage response > base excision repair (BER) > methyladenine-DNA glycosylase (MAG) (1); DNA damage response > base excision repair (BER) > bifunctional DNA glycosylase/lyase (ROS1) (2); DNA damage response > base excision repair (BER) > DNA ligase (LIG1) (1); DNA damage response > base excision repair (BER) > DNA phosphatase (ZDP) (1); DNA damage response > base excision repair (BER) > DNA repair protein (XRCC1) (1); DNA damage response > base excision repair (BER) > flap structure-specific endonuclease (FEN1) (3); DNA damage response > base excision repair (BER) > uracil repair DNA glycosylase (UNG) (1)

DNA damage response > base excision repair (BER) > formamidopyrimidine-DNA glycosylase (FPG1) (3):
Seita.3G261000, Seita.8G164700, Seita.4G202200

DNA damage response > base excision repair (BER) > apurinic/apyrimidinic (AP) endonuclease activities (3):
- Seita.2G288800
- Seita.3G307300
- Seita.5G350300

DNA damage response > base excision repair (BER) > bifunctional glycosylase-lyase and endonuclease (NTH) (1):
- Seita.8G104300

DNA damage response > base excision repair (BER) > oxoguanine DNA glycosylase (OGG1) (1):
Seita.1G192000

DNA damage response > base excision repair (BER) > methyladenine-DNA glycosylase (MAG) (1):
- Seita.1G337000

DNA damage response > base excision repair (BER) > bifunctional DNA glycosylase/lyase (ROS1) (2):
- Seita.1G164200
- Seita.3G223900

DNA damage response > base excision repair (BER) > DNA ligase (LIG1) (1):
- Seita.9G212100

DNA damage response > base excision repair (BER) > DNA phosphatase (ZDP) (1):
Seita.5G310000

DNA damage response > base excision repair (BER) > DNA repair protein (XRCC1) (1):
Seita.4G032300

DNA damage response > base excision repair (BER) > flap structure-specific endonuclease (FEN1) (3):
- Seita.3G163900
- Seita.3G367900
- Seita.9G022200

DNA damage response > base excision repair (BER) > uracil repair DNA glycosylase (UNG) (1):
- Seita.3G018900
